Activation of NMDA receptors and postsynaptic events

Organism: Plasmodium falciparum
Source: Reactome R-PFA-442755; GO: chemical synaptic transmission (GO:0007268)

Inferred computationally, by protein orthology, from the curated human pathway; names of forms and residue numbers follow that pathway's proteins.

PMID: 20716669, 20842175, 18616423, 23686171

Parent pathway: Neurotransmitter receptors and postsynaptic signal transmission
Child pathways:
- Post NMDA receptor activation events

Genes (sub-pathways included) (4): PF3D7_0724000, PF3D7_0934800, PKG, Q7KQK0